Hopanoid biosynthesis in Streptomyces roseochromogenus subsp. oscitans DS 12.976

Class: Secondary metabolite biosynthesis. Proteins placed by automatic annotation (unreviewed entries).

Other members. Genes: M878_06520 (V6L2A2)
